# Fluorobenzoate degradation - Amycolatopsis rhizosphaerihabitans
KEGG pathway arhi00364
Organism: Amycolatopsis rhizosphaerihabitans (Prokaryotes > Bacteria > Actinomycetota > Amycolatopsis)
Derived from the reference map by orthology, which does not show that the pathway is active here.
Only part of this genome's gene assignments is listed here.
Class: Metabolism > Xenobiotics biodegradation and metabolism

Reactions:
- 2-Fluorobenzoate => 2-Fluorocyclohexadiene-cis,cis-1,2-diol-1-carboxylate. 2-Fluorobenzoate + NADH + H+ + Oxygen <=> 2-Fluorocyclohexadiene-cis,cis-1,2-diol-1-carboxylate + NAD+ (R08100, EC 1.14.12.10). Catalysed by benzoate/toluate 1,2-dioxygenase subunit alpha: benA (AB5I40_43455); benzoate/toluate 1,2-dioxygenase subunit beta: benB (AB5I40_43460).
- 2-Fluorobenzoate => 6-Fluorocyclohexadiene-cis,cis-1,2-diol-1-carboxylate. 2-Fluorobenzoate + NADH + H+ + Oxygen <=> 6-Fluorocyclohexadiene-cis,cis-1,2-diol-1-carboxylate + NAD+ (R08101, EC 1.14.12.10). Catalysed by benzoate/toluate 1,2-dioxygenase subunit alpha: benA; benzoate/toluate 1,2-dioxygenase subunit beta: benB.
- 3-Fluorocatechol => 2-Fluoro-cis,cis-muconate. 3-Fluorocatechol + Oxygen <=> 2-Fluoro-cis,cis-muconate (R08114, EC 1.13.11.1). Catalysed by catechol 1,2-dioxygenase: catA (AB5I40_43440).
- 5-Fluoromuconolactone => 2-Maleylacetate. 5-Fluoromuconolactone + H2O <=> 2-Maleylacetate + Hydrofluoric acid (R08120, EC 3.1.1.45). Catalysed by carboxymethylenebutenolidase: AB5I40_25240.
- 4-Fluorocatechol => 3-Fluoro-cis,cis-muconate. 4-Fluorocatechol + Oxygen <=> 3-Fluoro-cis,cis-muconate (R08115, EC 1.13.11.1). Catalysed by catechol 1,2-dioxygenase: catA.
- 4-Fluoromuconolactone => 2-Maleylacetate. 4-Fluoromuconolactone + H2O <=> 2-Maleylacetate + Hydrofluoric acid (R08121, EC 3.1.1.45). Catalysed by carboxymethylenebutenolidase: AB5I40_25240.
- 3-Fluorobenzoate => 3-Fluorocyclohexadiene-cis,cis-1,2-diol-1-carboxylate. 3-Fluorobenzoate + NADH + Oxygen + H+ <=> 3-Fluorocyclohexadiene-cis,cis-1,2-diol-1-carboxylate + NAD+ (R08108, EC 1.14.12.10). Catalysed by benzoate/toluate 1,2-dioxygenase subunit alpha: benA; benzoate/toluate 1,2-dioxygenase subunit beta: benB.
- 3-Fluorobenzoate => 5-Fluorocyclohexadiene-cis,cis-1,2-diol-1-carboxylate. 3-Fluorobenzoate + NADH + H+ + Oxygen <=> 5-Fluorocyclohexadiene-cis,cis-1,2-diol-1-carboxylate + NAD+ (R08109, EC 1.14.12.10). Catalysed by benzoate/toluate 1,2-dioxygenase subunit alpha: benA; benzoate/toluate 1,2-dioxygenase subunit beta: benB.
- 4-Fluorobenzoate => 4-Fluorocyclohexadiene-cis,cis-1,2-diol-1-carboxylate. 4-Fluorobenzoate + NADH + H+ + Oxygen <=> 4-Fluorocyclohexadiene-cis,cis-1,2-diol-1-carboxylate + NAD+ (R08110, EC 1.14.12.10). Catalysed by benzoate/toluate 1,2-dioxygenase subunit alpha: benA; benzoate/toluate 1,2-dioxygenase subunit beta: benB.
